Biosynthesis of unsaturated fatty acids - Aliivibrio salmonicida
KEGG pathway vsa01040
Organism: Aliivibrio salmonicida (Prokaryotes > Bacteria > other Gammaproteobacteria > Aliivibrio)
Genes are placed on KEGG's reference pathway by orthology. The organism may not use every step.
Class: Metabolism > Lipid metabolism

## Reactions
* Palmitoyl-CoA => Hexadecanoic acid. Palmitoyl-CoA + H2O <=> CoA + Hexadecanoic acid (R01274, EC 3.1.2.2, 3.1.2.20, 3.1.2.-). Catalysed by acyl-CoA thioesterase I: VSAL_II0285; acyl-CoA thioesterase II: tesB (VSAL_I1968); acyl-CoA thioesterase: yciA (VSAL_I1146).
* Stearoyl-CoA => Oleoyl-CoA. Stearoyl-CoA + 2 Ferrocytochrome b5 + Oxygen + 2 H+ <=> Oleoyl-CoA + 2 Ferricytochrome b5 + 2 H2O (R02222, EC 1.14.19.1). Catalysed by stearoyl-CoA desaturase (Delta-9 desaturase): VSAL_II0424.
* Palmitoyl-CoA => Palmitoleoyl-CoA. Palmitoyl-CoA + 2 Ferrocytochrome b5 + Oxygen + 2 H+ <=> Palmitoleoyl-CoA + 2 Ferricytochrome b5 + 2 H2O (R12173, EC 1.14.19.1). Catalysed by stearoyl-CoA desaturase (Delta-9 desaturase): VSAL_II0424.
